Menaquinone biosynthesis in Streptomyces showdoensis

Class: Quinol/quinone metabolism. Proteins placed by automatic annotation (unreviewed entries).

Sub-pathway: menaquinol from 1,4-dihydroxy-2-naphthoate
Step 2 of 2: demethylmenaquinone methyltransferase (EC 2.1.1.163). Genes: menG (VO63_17840, A0A2P2GLP0)
  a 2-demethylmenaquinol + S-adenosyl-L-methionine = a menaquinol + S-adenosyl-L-homocysteine + H(+) [RHEA:42640]

Not placed at a step:
Member: aminodeoxyfutalosine synthase (EC 2.5.1.120). Genes: mqnE (VO63_23645, A0A2P2GIQ5)
  3-[(1-carboxyvinyl)-oxy]benzoate + S-adenosyl-L-methionine + H2O = 6-amino-6-deoxyfutalosine + hydrogencarbonate + L-methionine + H(+) [RHEA:33075]
Member: cyclic dehypoxanthinyl futalosine synthase (EC 1.21.98.1). Genes: mqnC (VO63_17830, A0A2P2GLP2)
  dehypoxanthine futalosine + S-adenosyl-L-methionine = cyclic dehypoxanthinylfutalosinate + 5'-deoxyadenosine + L-methionine + H(+) [RHEA:33083]
Member: 5,8-dihydroxy-2-naphthoate synthase (EC 4.1.99.29). Genes: mqnD (VO63_06200, A0A2P2GV51)
  cyclic dehypoxanthinylfutalosinate = 1,4-dihydroxy-6-naphthoate + dihydroxyacetone [RHEA:33087]
Member: chorismate dehydratase (EC 4.2.1.151). Genes: mqnA (VO63_17820, A0A2P2GLP1)
  chorismate = 3-[(1-carboxyvinyl)-oxy]benzoate + H2O [RHEA:40051]
